16S rRNA modification in Hathewaya histolytica NCTC503

Genome GCF_901482605.1 (Clostridia); 10 of 16 orthologous groups present.

- RsmA, 16S rRNA A1518 and A1519 N6-dimethyltransferase RsmA/KsgA/DIM1 (COG0030; EC 2.1.1.182): FGL08_RS11210 (WP_138210872.1, 278 aa)
- RsmB, 16S rRNA C967 or C1407 C5-methylase, RsmB/RsmF family (COG0144; EC 2.1.1.176): FGL08_RS07445 (WP_138210191.1, 442 aa)
- RsmD, 16S rRNA G966 N2-methylase RsmD (COG0742; EC 2.1.1.171): FGL08_RS07390 (WP_138210180.1, 185 aa)
- RsmE, 16S rRNA U1498 N3-methylase RsmE (COG1385; EC 2.1.1.193): FGL08_RS07920 (WP_138210274.1, 250 aa)
- RsmG, 16S rRNA G527 N7-methylase RsmG (COG0357; EC 2.1.1.170): FGL08_RS13235 (WP_138211214.1, 239 aa)
- RmsH, 16S rRNA C1402 N4-methylase RsmH (COG0275; EC 2.1.1.199): FGL08_RS05555 (WP_138209838.1, 310 aa)
- RsmI, 16S rRNA C1402 (ribose-2'-O) methylase RsmI (COG0313; EC 2.1.1.198): FGL08_RS01030 (WP_138209037.1, 279 aa)
- RimM, 16S rRNA maturation factor RimM (COG0806): FGL08_RS07295 (WP_138210161.1, 163 aa)
- RsuA, 16S rRNA U516 or 23S rRNA U2605 pseudouridylate synthase RsuA (COG1187; EC 5.4.99.19): FGL08_RS03550 (WP_138209465.1, 238 aa), FGL08_RS06800 (WP_197733558.1, 237 aa), FGL08_RS08380 (WP_138210359.1, 240 aa), FGL08_RS08675 (WP_138210414.1, 261 aa)
- YbeY, 16S rRNA maturation RNase YbeY (COG0319): FGL08_RS07880 (WP_138210267.1, 168 aa)
Not found in this genome: RsmC (COG2813), IMP4 (COG2136), Nop10 (COG2260), Tsr3 (COG2042), GAR1 (COG3277), RlmE (COG0293)
